Organism: Solanum tuberosum
Source: MapMan bin assignment (PLAZA 5.0)

Genes assigned to this bin (1):
- LOC102587216 (E3 ubiquitin-protein ligase PRT1)

MapMan bin: Protein homeostasis > ubiquitin-proteasome system > N-degron pathways > Arg/N-degron pathway > Arg/N-recognin activities > type-II-residues E3 ubiquitin ligase (PRT1)
Identifier: 19.2.1.2.2.2
Parent bin: Protein homeostasis > ubiquitin-proteasome system > N-degron pathways > Arg/N-degron pathway > Arg/N-recognin activities
